4 hydroxyphenylacetate catabolism in Acinetobacter kookii ANC 4667
Subsystem of EMBL GEMs Acinetobacter kookii ANC 4667, a genome-scale metabolic model of Acinetobacter kookii ANC 4667. It holds 7 reactions and 3 genes.
The model file names no subsystems; reactions are grouped by the subsystem or pathway that their identifiers have in BiGG, VMH, KEGG or MetaCyc, so a group may be only a fragment of its pathway.

1. 4 hydroxyphenylacetate 3 monooxygenase nadh (HPA3MO), EC 1.14.14.9
   H+ + NADH + O2 + 4-Hydroxyphenylacetate -> H2O + NAD+ + 3-4-Dihydroxyphenylacetate  (cytosol)
   Genes: WP_092818335.1

2. 3 4 dihydroxyphenylacetate 2 3 dioxygenase (DHPDO), EC 1.13.11.15
   O2 + 3-4-Dihydroxyphenylacetate -> H+ + 2-Hydroxy-5-carboxymethylmuconate-Semialdehyde  (cytosol)

3. 4 carboxy 2 hydroxymuconate 6 semialdehyde dehydrogenase (CMCMSAD), EC 1.2.1.60
   H2O + NAD+ + 2-Hydroxy-5-carboxymethylmuconate-Semialdehyde -> 2 H+ + NADH + 5-Carboxymethyl-2-hydroxymuconate  (cytosol)

4. 5 carboxymethyl 2 hydroxymuconate delta isomerase (CMHMI), EC 5.3.3.10
   5-Carboxymethyl-2-hydroxymuconate -> 5-Carboxy-2-oxohept-3-enedioate  (cytosol)

5. 5 carboxy 2 oxohept 3 enedioate decarboxylation (OPTCCL)
   H+ + 5-Carboxy-2-oxohept-3-enedioate -> CO2 + 2-Hydroxyhepta-2-4-dienedioate  (cytosol)
   Genes: WP_092820812.1

6. 2hh24dd hydratase (2HH24DDH)
   H2O + 2-Hydroxyhepta-2-4-dienedioate -> 4-Hydroxy-2-ketopimelate  (cytosol)

7. 4h2kpi Lyase (4H2KPILY), EC 4.1.2.52
   4-Hydroxy-2-ketopimelate -> Pyruvate + Succinic semialdehyde  (cytosol)
   Genes: WP_092819504.1